Organism: Aquicella lusitana. Proteins placed by automatic annotation (unreviewed entries).

Member. Genes: C8D86_11173 (A0A370GID6)
  C-terminal L-cysteinyl-[HypE protein] + carbamoyl phosphate + ATP + H2O = C-terminal S-carboxamide-L-cysteinyl-[HypE protein] + AMP + phosphate + diphosphate + H(+) [RHEA:55636]

Pathway: [NiFe] hydrogenase maturation (protein modification) in Aquicella lusitana.
